A KEGG organism pathway
Organism: Providencia sp. TYF-12 (Prokaryotes > Bacteria > Enterobacteria > Providencia)
Projected from a reference pathway through KEGG orthologs, so not all of it need apply to this organism.
Only part of this genome's gene assignments is listed here.

## Genes
alr (ABE954_02725): alanine racemase [K01775; EC 5.1.1.1]
alr (ABE954_10565): alanine racemase [K01775; EC 5.1.1.1]
murF (ABE954_06925): UDP-N-acetylmuramoyl-tripeptide--D-alanyl-D-alanine ligase [K01929; EC 6.3.2.10]
murG (ABE954_06945): UDP-N-acetylglucosamine--N-acetylmuramyl-(pentapeptide) pyrophosphoryl-undecaprenol N-acetylglucosamine transferase [K02563; EC 2.4.1.227]

This pathway is Vancomycin resistance - Providencia sp. TYF-12.
KEGG pathway prov01502
Class: Human Diseases > Drug resistance: antimicrobial

Vancomycin (VCM) is a glycopeptide antibiotic agent that inhibits the synthesis of peptidolgycan in the production of bacterial cell walls. It is active in most Gram-positive bacteria and acts by binding to the D-Ala-D-Ala C-terminus of pentapeptide, thus blocking the addition of subunits to the peptidoglycan backbone. The resistance to VCM was first described among enterococci in the late 1980s in Europe. Subsequently, vancomycin-resistant enteococci (VRE) have been observed in many countries. The genes encoding resistance are carried on plasmids that can tranfer themselves from cell to cell and on tranponsons that can jump from plamids to the chromosome. Up to now, at least six resistance operon types are characterized, namely VanA, VanB, VanC, VanD, VanE and VanG. The VanA and VanB operons are detected on plasmids or in the chromosome, whereas the rest are found in the chromosome. In addition, Streptomyces, which is non-pathogenic, non-glycopeptide-producing actinomycete, also shows high-level resistance to VCM. In Streptomyces, novel genes (vanK and vanJ) are characterized with no counterparts found in the resistance clusters of pathogenic bacteria. The expression of vancomycin resistance pathway is induced by the VanS-VanR two component system, and D-Ala-D-Lac or D-Ala-D-Ser dipsipeptides are formed in place of D-Ala-D-Ala dipeptide. Thus, VCM cannot bind to pentadepsipeptide[D-Lac] or pentadepsipeptide[D-Ser]. The D-Ala-D-Lac variation shows high levels of resistance to VCM, especially in VanA type, wheras the D-Ala-D-Ser variation shows low levels of resistance. The modified pepidoglycan can interact with cross-linking enzymes (PBPs), thus cell wall is successfully formed.
